Protein neddylation in Wallemia mellicola CBS 633.66

Class: Protein modification. Proteins placed by automatic annotation (unreviewed entries).

Other members. Genes: WALSEDRAFT_20245 (I4Y9A0), WALSEDRAFT_41979 (I4YIV9)
